Tetrahydrofolate biosynthesis in Pseudoscardovia suis

Class: Cofactor biosynthesis. Proteins placed by automatic annotation (unreviewed entries).

Sub-pathway: 2-amino-4-hydroxy-6-hydroxymethyl-7,8-dihydropteridine diphosphate from 7,8-dihydroneopterin triphosphate
Step 4 of 4: 2-amino-4-hydroxy-6-hydroxymethyldihydropteridine diphosphokinase (EC 2.7.6.3); dihydroneopterin aldolase (EC 4.1.2.25). Genes: PSSU_1088 (A0A261EWC3)
  6-hydroxymethyl-7,8-dihydropterin + ATP = (7,8-dihydropterin-6-yl)methyl diphosphate + AMP + H(+) [RHEA:11412]
  7,8-dihydroneopterin = 6-hydroxymethyl-7,8-dihydropterin + glycolaldehyde [RHEA:10540]

Sub-pathway: 7,8-dihydrofolate from 2-amino-4-hydroxy-6-hydroxymethyl-7,8-dihydropteridine diphosphate and 4-aminobenzoate
Step 1 of 2: dihydropteroate synthase (EC 2.5.1.15). Genes: PSSU_1087 (A0A261EWA7)
  (7,8-dihydropterin-6-yl)methyl diphosphate + 4-aminobenzoate = 7,8-dihydropteroate + diphosphate [RHEA:19949]

Not placed at a step:
Other members. Genes: PSSU_1075 (A0A261EWC7)
